Pathway: Oxidative phosphorylation - Mycobacterium burgundiense
KEGG pathway mbug00190
Organism: Mycobacterium burgundiense (Prokaryotes > Bacteria > Actinomycetota > Mycolicibacterium)
The steps and any description are KEGG's general ones. This genome's genes are matched to them by orthology.
Only part of this genome's gene assignments is listed here.
Class: Metabolism > Energy metabolism

[Reactions]
  Succinate + Quinone => Fumarate + Hydroquinone. Quinone + Succinate <=> Hydroquinone + Fumarate (R02164, EC 1.3.5.1). Catalysed by succinate dehydrogenase flavoprotein subunit: sdhA (MU0053_003637), MU0053_004312; succinate dehydrogenase iron-sulfur subunit: MU0053_003638, MU0053_004313; succinate dehydrogenase cytochrome b subunit: sdhC (MU0053_003635).
  Ubiquinone + NADH + H+ => Ubiquinol + NAD+. Ubiquinone + NADH + H+ + 4 H+ <=> Ubiquinol + NAD+ + 4 H+ (R11945, EC 7.1.1.2). Catalysed by NADH-quinone oxidoreductase subunit A: MU0053_003437; NADH-quinone oxidoreductase subunit B: MU0053_003438; NADH-quinone oxidoreductase subunit C: MU0053_003439; NADH-quinone oxidoreductase subunit D: nuoD (MU0053_003440); NADH-quinone oxidoreductase subunit E: nuoE (MU0053_003441); NADH-quinone oxidoreductase subunit F: nuoF (MU0053_003442); NADH-quinone oxidoreductase subunit G: MU0053_003443; NADH-quinone oxidoreductase subunit H: nuoH (MU0053_003444); NADH-quinone oxidoreductase subunit I: nuoI (MU0053_003445); NADH-quinone oxidoreductase subunit J: MU0053_003446; NADH-quinone oxidoreductase subunit K: nuoK (MU0053_003447); NADH-quinone oxidoreductase subunit L: nuoL (MU0053_003448); NADH-quinone oxidoreductase subunit M: MU0053_003449; NADH-quinone oxidoreductase subunit N: nuoN (MU0053_003450).

[Other genes on the map]
  MU0053_002600: cytochrome ubiquinol oxidase subunit I [K00425; EC 7.1.1.7]
  cydB (MU0053_002601): (GenBank) cytochrome d ubiquinol oxidase subunit II [K00426; EC 7.1.1.7]
  MU0053_003254: RNA degradosome polyphosphate kinase [K00937; EC 2.7.4.1]
  MU0053_000332: inorganic diphosphatase [K01507; EC 3.6.1.1]
  atpB (MU0053_001296): F-type H+-transporting ATPase subunit a [K02108]
  atpA (MU0053_001300): (GenBank) F0F1 ATP synthase subunit alpha [K02111; EC 7.1.2.2, 7.2.2.1]
  atpD (MU0053_001302): (GenBank) F0F1 ATP synthase subunit beta [K02112; EC 7.1.2.2, 7.2.2.1]
  MU0053_002717: heme o synthase [K02257; EC 2.5.1.141]
  MU0053_002714: COX15/CtaA family protein [K02259; EC 1.17.99.9]
  ctaD (MU0053_001114): (GenBank) cytochrome c oxidase subunit I [K02274; EC 7.1.1.9]
  ctaD (MU0053_003312): (GenBank) cytochrome c oxidase subunit I [K02274; EC 7.1.1.9]
  MU0053_002056: cytochrome c oxidase subunit II [K02275; EC 7.1.1.9]
  MU0053_002063: heme-copper oxidase subunit III [K02276; EC 7.1.1.9]
  MU0053_000876: FAD-dependent oxidoreductase [K03885; EC 1.6.5.9]
  MU0053_002363: NAD(P)/FAD-dependent oxidoreductase [K03885; EC 1.6.5.9]
  MU0053_002062: cytochrome c [K03889; EC 7.1.1.8]
  MU0053_002061: ubiquinol-cytochrome c reductase iron-sulfur subunit [K03890; EC 7.1.1.8]
  MU0053_002060: cytochrome bc complex cytochrome b subunit [K03891; EC 7.1.1.8]
  ppk2 (MU0053_003545): (GenBank) polyphosphate kinase 2 [K22468; EC 2.7.4.34]
  MU0053_002057: cytochrome c oxidase subunit 4 [K27109; EC 7.1.1.9]

[Modules complete in this genome]
  NADH:quinone oxidoreductase, prokaryotes (M00144)
  Succinate dehydrogenase, prokaryotes (M00149)
  Cytochrome bc1 complex respiratory unit (M00151)
  Cytochrome c oxidase, prokaryotes (M00155)
  F-type ATPase, prokaryotes and chloroplasts (M00157)
